A KEGG organism pathway
Organism: Daphnia magna (water flea) (Eukaryotes > Animals > other Arthropods > Crustaceans)
Genes are placed on KEGG's reference pathway by orthology. The organism may not use every step.

[Reaction sequence 1]
1) Acyl-CoA + Acetyl-CoA => 3-Oxoacyl-CoA. Acyl-CoA + Acetyl-CoA <=> CoA + 3-Oxoacyl-CoA (R00391, EC 2.3.1.16). Catalysed by acetyl-CoA acyltransferase 2: 116923473, 123472519; acetyl-CoA acyltransferase: Mtpbeta (116915735).
2) 3-Oxoacyl-CoA <=> (3S)-3-Hydroxyacyl-CoA. (3S)-3-Hydroxyacyl-CoA + NAD+ <=> 3-Oxoacyl-CoA + NADH + H+ (R01778, EC 1.1.1.211, 1.1.1.35). Catalysed by 3-hydroxyacyl-CoA dehydrogenase: 116920848; enoyl-CoA hydratase / long-chain 3-hydroxyacyl-CoA dehydrogenase: 116935944, 123477457.
3) (3S)-3-Hydroxyacyl-CoA <=> trans-2,3-Dehydroacyl-CoA. (3S)-3-Hydroxyacyl-CoA <=> trans-2,3-Dehydroacyl-CoA + H2O (R02685, EC 4.2.1.17). Catalysed by enoyl-CoA hydratase: Echs1 (116927311); enoyl-CoA hydratase / long-chain 3-hydroxyacyl-CoA dehydrogenase: 116935944, 123477457.
4) trans-2,3-Dehydroacyl-CoA => Acyl-CoA. Acyl-CoA + NADP+ <=> trans-2,3-Dehydroacyl-CoA + NADPH + H+ (R07162, EC 1.3.1.38). Catalysed by mitochondrial enoyl-[acyl-carrier protein] reductase / trans-2-enoyl-CoA reductase: 116927312.
5) From the substrate of step 1: Butanoyl-CoA + Acetyl-CoA => 3-Oxohexanoyl-CoA. Acetyl-CoA + Butanoyl-CoA <=> CoA + 3-Oxohexanoyl-CoA (R01177, EC 2.3.1.16). Catalysed by acetyl-CoA acyltransferase 2: 116923473, 123472519; acetyl-CoA acyltransferase: Mtpbeta.
6) 3-Oxohexanoyl-CoA <=> (S)-Hydroxyhexanoyl-CoA. (S)-Hydroxyhexanoyl-CoA + NAD+ <=> 3-Oxohexanoyl-CoA + NADH + H+ (R04748, EC 1.1.1.211, 1.1.1.35). Catalysed by 3-hydroxyacyl-CoA dehydrogenase: 116920848; enoyl-CoA hydratase / long-chain 3-hydroxyacyl-CoA dehydrogenase: 116935944, 123477457.
7) (S)-Hydroxyhexanoyl-CoA <=> trans-Hex-2-enoyl-CoA. (S)-Hydroxyhexanoyl-CoA <=> trans-Hex-2-enoyl-CoA + H2O (R04749, EC 4.2.1.17). Catalysed by enoyl-CoA hydratase: Echs1; enoyl-CoA hydratase / long-chain 3-hydroxyacyl-CoA dehydrogenase: 116935944, 123477457.
8) trans-Hex-2-enoyl-CoA => Hexanoyl-CoA. trans-Hex-2-enoyl-CoA + NADPH + H+ <=> Hexanoyl-CoA + NADP+ (R06985, EC 1.3.1.38). Catalysed by mitochondrial enoyl-[acyl-carrier protein] reductase / trans-2-enoyl-CoA reductase: 116927312.
9) Hexanoyl-CoA + Acetyl-CoA => 3-Oxooctanoyl-CoA. Hexanoyl-CoA + Acetyl-CoA <=> CoA + 3-Oxooctanoyl-CoA (R04747, EC 2.3.1.16). Catalysed by acetyl-CoA acyltransferase 2: 116923473, 123472519; acetyl-CoA acyltransferase: Mtpbeta.
10) 3-Oxooctanoyl-CoA <=> (S)-3-Hydroxyoctanoyl-CoA. (S)-3-Hydroxyoctanoyl-CoA + NAD+ <=> 3-Oxooctanoyl-CoA + NADH + H+ (R04745, EC 1.1.1.211, 1.1.1.35). Catalysed by 3-hydroxyacyl-CoA dehydrogenase: 116920848; enoyl-CoA hydratase / long-chain 3-hydroxyacyl-CoA dehydrogenase: 116935944, 123477457.
11) (S)-3-Hydroxyoctanoyl-CoA <=> trans-Oct-2-enoyl-CoA. (S)-3-Hydroxyoctanoyl-CoA <=> trans-Oct-2-enoyl-CoA + H2O (R04746, EC 4.2.1.17). Catalysed by enoyl-CoA hydratase: Echs1; enoyl-CoA hydratase / long-chain 3-hydroxyacyl-CoA dehydrogenase: 116935944, 123477457.
12) trans-Oct-2-enoyl-CoA => Octanoyl-CoA. Octanoyl-CoA + NADP+ <=> trans-Oct-2-enoyl-CoA + NADPH + H+ (R03776, EC 1.3.1.38). Catalysed by mitochondrial enoyl-[acyl-carrier protein] reductase / trans-2-enoyl-CoA reductase: 116927312.
13) Octanoyl-CoA + Acetyl-CoA => 3-Oxodecanoyl-CoA. Octanoyl-CoA + Acetyl-CoA <=> CoA + 3-Oxodecanoyl-CoA (R03778, EC 2.3.1.16). Catalysed by acetyl-CoA acyltransferase 2: 116923473, 123472519; acetyl-CoA acyltransferase: Mtpbeta.
14) 3-Oxodecanoyl-CoA <=> (S)-Hydroxydecanoyl-CoA. (S)-Hydroxydecanoyl-CoA + NAD+ <=> 3-Oxodecanoyl-CoA + NADH + H+ (R04743, EC 1.1.1.211, 1.1.1.35). Catalysed by 3-hydroxyacyl-CoA dehydrogenase: 116920848; enoyl-CoA hydratase / long-chain 3-hydroxyacyl-CoA dehydrogenase: 116935944, 123477457.
15) (S)-Hydroxydecanoyl-CoA <=> trans-Dec-2-enoyl-CoA. (S)-Hydroxydecanoyl-CoA <=> trans-Dec-2-enoyl-CoA + H2O (R04744, EC 4.2.1.17). Catalysed by enoyl-CoA hydratase: Echs1; enoyl-CoA hydratase / long-chain 3-hydroxyacyl-CoA dehydrogenase: 116935944, 123477457.
16) trans-Dec-2-enoyl-CoA => Decanoyl-CoA. Decanoyl-CoA + NADP+ <=> trans-Dec-2-enoyl-CoA + NADPH + H+ (R04753, EC 1.3.1.38). Catalysed by mitochondrial enoyl-[acyl-carrier protein] reductase / trans-2-enoyl-CoA reductase: 116927312.
17) Decanoyl-CoA + Acetyl-CoA => 3-Oxododecanoyl-CoA. Decanoyl-CoA + Acetyl-CoA <=> CoA + 3-Oxododecanoyl-CoA (R04742, EC 2.3.1.16). Catalysed by acetyl-CoA acyltransferase 2: 116923473, 123472519; acetyl-CoA acyltransferase: Mtpbeta.
18) 3-Oxododecanoyl-CoA <=> (S)-3-Hydroxydodecanoyl-CoA. (S)-3-Hydroxydodecanoyl-CoA + NAD+ <=> 3-Oxododecanoyl-CoA + NADH + H+ (R04741, EC 1.1.1.211, 1.1.1.35). Catalysed by 3-hydroxyacyl-CoA dehydrogenase: 116920848; enoyl-CoA hydratase / long-chain 3-hydroxyacyl-CoA dehydrogenase: 116935944, 123477457.
19) (S)-3-Hydroxydodecanoyl-CoA <=> 2-trans-Dodecenoyl-CoA. (S)-3-Hydroxydodecanoyl-CoA <=> 2-trans-Dodecenoyl-CoA + H2O (R04170, EC 4.2.1.17). Catalysed by enoyl-CoA hydratase: Echs1; enoyl-CoA hydratase / long-chain 3-hydroxyacyl-CoA dehydrogenase: 116935944, 123477457.
20) 2-trans-Dodecenoyl-CoA => Lauroyl-CoA. Lauroyl-CoA + NADP+ <=> 2-trans-Dodecenoyl-CoA + NADPH + H+ (R03856, EC 1.3.1.38). Catalysed by mitochondrial enoyl-[acyl-carrier protein] reductase / trans-2-enoyl-CoA reductase: 116927312.
21) Lauroyl-CoA + Acetyl-CoA => 3-Oxotetradecanoyl-CoA. Lauroyl-CoA + Acetyl-CoA <=> CoA + 3-Oxotetradecanoyl-CoA (R03858, EC 2.3.1.16). Catalysed by acetyl-CoA acyltransferase 2: 116923473, 123472519; acetyl-CoA acyltransferase: Mtpbeta.
22) 3-Oxotetradecanoyl-CoA <=> (S)-3-Hydroxytetradecanoyl-CoA. (S)-3-Hydroxytetradecanoyl-CoA + NAD+ <=> 3-Oxotetradecanoyl-CoA + NADH (R04739, EC 1.1.1.211, 1.1.1.35). Catalysed by 3-hydroxyacyl-CoA dehydrogenase: 116920848; enoyl-CoA hydratase / long-chain 3-hydroxyacyl-CoA dehydrogenase: 116935944, 123477457.
23) (S)-3-Hydroxytetradecanoyl-CoA <=> trans-Tetradec-2-enoyl-CoA. (S)-3-Hydroxytetradecanoyl-CoA <=> trans-Tetradec-2-enoyl-CoA + H2O (R04740, EC 4.2.1.17). Catalysed by enoyl-CoA hydratase: Echs1; enoyl-CoA hydratase / long-chain 3-hydroxyacyl-CoA dehydrogenase: 116935944, 123477457.
24) trans-Tetradec-2-enoyl-CoA => Tetradecanoyl-CoA. Tetradecanoyl-CoA + NADP+ <=> trans-Tetradec-2-enoyl-CoA + NADPH + H+ (R03989, EC 1.3.1.38). Catalysed by mitochondrial enoyl-[acyl-carrier protein] reductase / trans-2-enoyl-CoA reductase: 116927312.
25) Tetradecanoyl-CoA + Acetyl-CoA => 3-Oxopalmitoyl-CoA. Tetradecanoyl-CoA + Acetyl-CoA <=> CoA + 3-Oxopalmitoyl-CoA (R03991, EC 2.3.1.16). Catalysed by acetyl-CoA acyltransferase 2: 116923473, 123472519; acetyl-CoA acyltransferase: Mtpbeta.
26) 3-Oxopalmitoyl-CoA <=> (S)-3-Hydroxyhexadecanoyl-CoA. (S)-3-Hydroxyhexadecanoyl-CoA + NAD+ <=> 3-Oxopalmitoyl-CoA + NADH + H+ (R04737, EC 1.1.1.211, 1.1.1.35). Catalysed by 3-hydroxyacyl-CoA dehydrogenase: 116920848; enoyl-CoA hydratase / long-chain 3-hydroxyacyl-CoA dehydrogenase: 116935944, 123477457.
27) (S)-3-Hydroxyhexadecanoyl-CoA <=> trans-Hexadec-2-enoyl-CoA. (S)-3-Hydroxyhexadecanoyl-CoA <=> trans-Hexadec-2-enoyl-CoA + H2O (R04738, EC 4.2.1.17). Catalysed by enoyl-CoA hydratase: Echs1; enoyl-CoA hydratase / long-chain 3-hydroxyacyl-CoA dehydrogenase: 116935944, 123477457.
28) trans-Hexadec-2-enoyl-CoA => Palmitoyl-CoA. Palmitoyl-CoA + NADP+ <=> trans-Hexadec-2-enoyl-CoA + NADPH + H+ (R01278, EC 1.3.1.38). Catalysed by mitochondrial enoyl-[acyl-carrier protein] reductase / trans-2-enoyl-CoA reductase: 116927312.

[Further reactions]
- Palmitoyl-CoA => Hexadecanoic acid. Palmitoyl-CoA + H2O <=> CoA + Hexadecanoic acid (R01274, EC 3.1.2.22). Catalysed by palmitoyl-protein thioesterase: Ppt2 (116919049), Ppt1 (116923059).
- Malonyl-CoA + Very-long-chain acyl-CoA => Very-long-chain 3-oxoacyl-CoA. Very-long-chain acyl-CoA + Malonyl-CoA <=> Very-long-chain 3-oxoacyl-CoA + CO2 + CoA (R10825, EC 2.3.1.199). Catalysed by elongation of very long chain fatty acids protein 6: Baldspot (116932723); elongation of very long chain fatty acids protein 4: 116916395, 116917304, 116926066; elongation of very long chain fatty acids protein 7: 116916398, 116916400, 116916872, 116917582, 116920302.
- Very-long-chain 3-oxoacyl-CoA => Very-long-chain (3R)-3-hydroxyacyl-CoA. Very-long-chain (3R)-3-hydroxyacyl-CoA + NADP+ <=> Very-long-chain 3-oxoacyl-CoA + NADPH + H+ (R10826, EC 1.1.1.330). Catalysed by 17beta-estradiol 17-dehydrogenase / very-long-chain 3-oxoacyl-CoA reductase: 116924494, 116924495, 116924502, 116924507, 116930314, 116930316, 116930378.
- Very-long-chain (3R)-3-hydroxyacyl-CoA => Very-long-chain trans-2,3-dehydroacyl-CoA. Very-long-chain (3R)-3-hydroxyacyl-CoA <=> Very-long-chain trans-2,3-dehydroacyl-CoA + H2O (R10827, EC 4.2.1.134). Catalysed by very-long-chain (3R)-3-hydroxyacyl-CoA dehydratase: Hacd1 (116931931), Hacd2 (116936297).
- Very-long-chain trans-2,3-dehydroacyl-CoA => Long-chain acyl-CoA. Very-long-chain acyl-CoA + NADP+ <=> Very-long-chain trans-2,3-dehydroacyl-CoA + NADPH + H+ (R10828, EC 1.3.1.93). Catalysed by very-long-chain enoyl-CoA reductase: Sc2 (116917298).

Name of this pathway: Fatty acid elongation - Daphnia magna (water flea)
KEGG pathway dmk00062
Class: Metabolism > Lipid metabolism

[Modules complete in this genome]
- Fatty acid elongation in endoplasmic reticulum (M00415)
- Fatty acid elongation in mitochondria (M00085)
